Pathway: Terpenoid backbone biosynthesis - Sinorhizobium alkalisoli
KEGG pathway eak00900
Organism: Sinorhizobium alkalisoli (Prokaryotes > Bacteria > Alphaproteobacteria > Sinorhizobium)
Derived from the reference map by orthology, which does not show that the pathway is active here.
Class: Metabolism > Metabolism of terpenoids and polyketides

C5 isoprenoid biosynthesis, non-mevalonate pathway (module M00096, partly present):
(1) D-Glyceraldehyde 3-phosphate + Pyruvate <=> 1-Deoxy-D-xylulose 5-phosphate. Pyruvate + D-Glyceraldehyde 3-phosphate <=> 1-Deoxy-D-xylulose 5-phosphate + CO2 (R05636, EC 2.2.1.7). Catalysed by 1-deoxy-D-xylulose-5-phosphate synthase: EKH55_0494.
(2) 1-Deoxy-D-xylulose 5-phosphate => 2-C-Methyl-D-erythritol 4-phosphate. 2-C-Methyl-D-erythritol 4-phosphate + NADP+ <=> 1-Deoxy-D-xylulose 5-phosphate + NADPH + H+ (R05688, EC 1.1.1.267). Catalysed by 1-deoxy-D-xylulose-5-phosphate reductoisomerase: EKH55_2951.
(3) 2-C-Methyl-D-erythritol 4-phosphate => 4-(Cytidine 5'-diphospho)-2-C-methyl-D-erythritol. 2-C-Methyl-D-erythritol 4-phosphate + CTP <=> 4-(Cytidine 5'-diphospho)-2-C-methyl-D-erythritol + Diphosphate (R05633, EC 2.7.7.60). Catalysed by 2-C-methyl-D-erythritol 4-phosphate cytidylyltransferase / 2-C-methyl-D-erythritol 2,4-cyclodiphosphate synthase: EKH55_1232.
(4) 4-(Cytidine 5'-diphospho)-2-C-methyl-D-erythritol => 2-Phospho-4-(cytidine 5'-diphospho)-2-C-methyl-D-erythritol. 4-(Cytidine 5'-diphospho)-2-C-methyl-D-erythritol + ATP <=> 2-Phospho-4-(cytidine 5'-diphospho)-2-C-methyl-D-erythritol + ADP (R05634, EC 2.7.1.148). Catalysed by 4-diphosphocytidyl-2-C-methyl-D-erythritol kinase: EKH55_0451.
(5) 2-Phospho-4-(cytidine 5'-diphospho)-2-C-methyl-D-erythritol => 2-C-Methyl-D-erythritol 2,4-cyclodiphosphate. 2-Phospho-4-(cytidine 5'-diphospho)-2-C-methyl-D-erythritol <=> 2-C-Methyl-D-erythritol 2,4-cyclodiphosphate + CMP (R05637, EC 4.6.1.12). Catalysed by 2-C-methyl-D-erythritol 4-phosphate cytidylyltransferase / 2-C-methyl-D-erythritol 2,4-cyclodiphosphate synthase: EKH55_1232.
(6) 2-C-Methyl-D-erythritol 2,4-cyclodiphosphate => 1-Hydroxy-2-methyl-2-butenyl 4-diphosphate. 2-C-Methyl-D-erythritol 2,4-cyclodiphosphate + 2 Reduced ferredoxin <=> 1-Hydroxy-2-methyl-2-butenyl 4-diphosphate + H2O + 2 Oxidized ferredoxin (R08689, EC 1.17.7.1). Catalysed by (E)-4-hydroxy-3-methylbut-2-enyl-diphosphate synthase: EKH55_3202. Alternatively: 1-Hydroxy-2-methyl-2-butenyl 4-diphosphate + H2O + Oxidized flavodoxin <=> 2-C-Methyl-D-erythritol 2,4-cyclodiphosphate + Reduced flavodoxin (R10859, EC 1.17.7.3). Catalysed by (E)-4-hydroxy-3-methylbut-2-enyl-diphosphate synthase: EKH55_3202.
(7) 1-Hydroxy-2-methyl-2-butenyl 4-diphosphate => Isopentenyl diphosphate. 1-Hydroxy-2-methyl-2-butenyl 4-diphosphate + 2 Reduced ferredoxin + 2 H+ <=> Isopentenyl diphosphate + 2 Oxidized ferredoxin + H2O (R05884, EC 1.17.7.4). Catalysed by 4-hydroxy-3-methylbut-2-en-1-yl diphosphate reductase: EKH55_0530.
(8) Isopentenyl diphosphate <=> Dimethylallyl diphosphate. Reaction R01123. No gene is listed for this step.

C10-C20 isoprenoid biosynthesis, bacteria (module M00364, partly present):
(1) Dimethylallyl diphosphate + Isopentenyl diphosphate => Geranyl diphosphate. Dimethylallyl diphosphate + Isopentenyl diphosphate <=> Diphosphate + Geranyl diphosphate (R01658, EC 2.5.1.1). Catalysed by farnesyl diphosphate synthase: EKH55_3200.
(2) Geranyl diphosphate + Isopentenyl diphosphate => trans,trans-Farnesyl diphosphate. Geranyl diphosphate + Isopentenyl diphosphate <=> Diphosphate + trans,trans-Farnesyl diphosphate (R02003, EC 2.5.1.10). Catalysed by farnesyl diphosphate synthase: EKH55_3200.
(3) trans,trans-Farnesyl diphosphate + Isopentenyl diphosphate => Geranylgeranyl diphosphate. Reaction R02061. No gene is listed for this step.

Further reactions:
  Acetyl-CoA <=> Acetoacetyl-CoA. 2 Acetyl-CoA <=> CoA + Acetoacetyl-CoA (R00238, EC 2.3.1.9). Catalysed by acetyl-CoA C-acetyltransferase: EKH55_0139, EKH55_0500, EKH55_2889, EKH55_3193.
  trans-Anhydromevalonate 5-phosphate => Isopentenyl phosphate. trans-Anhydromevalonate 5-phosphate <=> Isopentenyl phosphate + CO2 (R12895, EC 4.1.1.126). Catalysed by flavin prenyltransferase: EKH55_5544.
  1-Hydroxy-2-methyl-2-butenyl 4-diphosphate => Dimethylallyl diphosphate. Dimethylallyl diphosphate + 2 Oxidized ferredoxin + H2O <=> 1-Hydroxy-2-methyl-2-butenyl 4-diphosphate + 2 Reduced ferredoxin + 2 H+ (R08210, EC 1.17.7.4). Catalysed by 4-hydroxy-3-methylbut-2-en-1-yl diphosphate reductase: EKH55_0530.
  trans,trans-Farnesyl diphosphate => di-trans,poly-cis-Undecaprenyl diphosphate. trans,trans-Farnesyl diphosphate + 8 Isopentenyl diphosphate <=> di-trans,poly-cis-Undecaprenyl diphosphate + 8 Diphosphate (R06447, EC 2.5.1.31). Catalysed by undecaprenyl diphosphate synthase: EKH55_1273.
  trans,trans-Farnesyl diphosphate => all-trans-Octaprenyl diphosphate. trans,trans-Farnesyl diphosphate + 5 Isopentenyl diphosphate <=> all-trans-Octaprenyl diphosphate + 5 Diphosphate (R09248, EC 2.5.1.90). Catalysed by octaprenyl-diphosphate synthase: EKH55_0453.
